Organism: Rosa multiflora
Source: RmultifloraCyc enzyme list, placed on PMN pathways by enzyme name (computationally predicted pathway/genome database)

Steps:
1. glycerone phosphate + NAD(P)H + H+ => sn-glycerol 3-phosphate + NAD(P)+ (EC 1.1.1.94)
   no enzyme is linked to this step in the database
2. an acyl-[acyl-carrier protein] + sn-glycerol 3-phosphate => a 2-lysophosphatidate + a soluble [acyl-carrier protein] (EC 2.3.1.15)
   enzyme: acyl-acp:sn-glycerol-3-phosphate 1-O-acyltransferase, encoded by RMU_SC0000050.1_G000041, RMU_SC0016160.1_G000003, RMU_SC0000940.1_G000032, RMU_SC0000940.1_G000033, RMU_SC0007137.1_G000014, RMU_SC0032997.1_G000001, RMU_SC0002112.1_G000017, RMU_SC0002676.1_G000016, RMU_SC0002676.1_G000017, RMU_SC0002676.1_G000018, RMU_SC0002720.1_G000009, RMU_SC0002720.1_G000011, RMU_SC0008479.1_G000005, RMU_SC0002826.1_G000032, RMU_CO8152054.1_G000001, RMU_SC0003267.1_G000019, RMU_SC0003329.1_G000010, RMU_SC0011946.1_G000002, RMU_CO8379785.1_G000001, RMU_SC0013280.1_G000008, RMU_SC0013572.1_G000003, RMU_CO8467991.1_G000001
3. a 2-lysophosphatidate + an acyl-[acyl-carrier protein] => a phosphatidate + a soluble [acyl-carrier protein] (EC 2.3.1.51)
   no enzyme is linked to this step in the database
4. CTP + a phosphatidate + H+ => a CDP-diacylglycerol + diphosphate (EC 2.7.7.41)
   enzyme: CTP:phosphatidate cytidyltransferase, encoded by RMU_SC0006320.1_G000005, RMU_SC0008324.1_G000008, RMU_SC0003392.1_G000017, RMU_CO8341691.1_G000001, RMU_SC0004847.1_G000001, RMU_SC0012100.1_G000013

Genes (28): RMU_SC0000050.1_G000041, RMU_SC0016160.1_G000003, RMU_SC0000940.1_G000032, RMU_SC0000940.1_G000033, RMU_SC0007137.1_G000014, RMU_SC0032997.1_G000001, RMU_SC0002112.1_G000017, RMU_SC0002676.1_G000016, RMU_SC0002676.1_G000017, RMU_SC0002676.1_G000018, RMU_SC0002720.1_G000009, RMU_SC0002720.1_G000011, RMU_SC0008479.1_G000005, RMU_SC0002826.1_G000032, RMU_CO8152054.1_G000001, RMU_SC0003267.1_G000019, RMU_SC0003329.1_G000010, RMU_SC0011946.1_G000002, RMU_CO8379785.1_G000001, RMU_SC0013280.1_G000008, RMU_SC0013572.1_G000003, RMU_CO8467991.1_G000001, RMU_SC0006320.1_G000005, RMU_SC0008324.1_G000008, RMU_SC0003392.1_G000017, RMU_CO8341691.1_G000001, RMU_SC0004847.1_G000001, RMU_SC0012100.1_G000013

This is the pathway CDP-diacylglycerol biosynthesis II

Identifier: PWY0-1319
Pathway class: CDP-diacylglycerol Biosynthesis
Part of: phosphatidylglycerol biosynthesis I (plastidic)
Linked pathways: glycerone phosphate -> glycolysis I (from glucose 6-phosphate); a CDP-diacylglycerol -> cardiolipin biosynthesis I -> phosphatidylserine and phosphatidylethanolamine biosynthesis I
Evidence in the reference record: experimental

Summary (from the reference record of this pathway):
This pathway occurs in the plastid. It supplies CDP-diacylglycerol for phosphatidylglycerol biosynthesis. Plastid envelop and thylakoid membranes are predominated by glycolipids. Phosphatidylglycerol is the the only phospholipid found in chloroplast thylakoids, and is critical for the structural and functional integrity of the thylakoid membranes. Note that this pathway is different from CDP-diacylglycerol biosynthesis I. For the two acyl transfer reactions, the acyl donors are acyl-ACP, not acyl-CoA. In this pathway, phosphatidylglycerol is assembled de novo from the newly synthesized fatty acids (acyl-ACPs) within the plastid. It is also referred as the prokaryotic pathway. In Arabidopsis, this pathway accounts for about 85% of phosphatidylglycerol in the plastid.
